Organism: Flavobacterium cyanobacteriorum. Proteins placed by automatic annotation (unreviewed entries).

Sub-pathway: L-lysine from L-alpha-aminoadipate (fungal route)
Step 3 of 3: saccharopine dehydrogenase (NAD(+), L-lysine-forming) (EC 1.5.1.7). Genes: CHU92_02980 (A0A255ZSA7)
  L-saccharopine + NAD(+) + H2O = L-lysine + 2-oxoglutarate + NADH + H(+) [RHEA:12440]

Pathway: L-lysine biosynthesis via AAA pathway (amino-acid biosynthesis) in Flavobacterium cyanobacteriorum.
